Riboflavin biosynthesis in Aspergillus welwitschiae

Class: Cofactor biosynthesis. Proteins placed by automatic annotation (unreviewed entries).

Sub-pathway: 2-hydroxy-3-oxobutyl phosphate from D-ribulose 5-phosphate
Step 1 of 1: 3,4-dihydroxy-2-butanone-4-phosphate synthase (EC 4.1.99.12). Genes: BDQ94DRAFT_146823 (A0A3F3PX53)
  D-ribulose 5-phosphate = (2S)-2-hydroxy-3-oxobutyl phosphate + formate + H(+) [RHEA:18457]

Sub-pathway: riboflavin from 2-hydroxy-3-oxobutyl phosphate and 5-amino-6-(D-ribitylamino)uracil
Step 1 of 2: 6,7-dimethyl-8-ribityllumazine synthase (EC 2.5.1.78). Genes: BDQ94DRAFT_146326 (A0A3F3PYP9)
  (2S)-2-hydroxy-3-oxobutyl phosphate + 5-amino-6-(D-ribitylamino)uracil = 6,7-dimethyl-8-(1-D-ribityl)lumazine + phosphate + 2 H2O + H(+) [RHEA:26152]
